L-serine biosynthesis in Chloroherpeton thalassium ATCC 35110

Class: Amino-acid biosynthesis. Proteins placed by automatic annotation (unreviewed entries).

Sub-pathway: L-serine from 3-phospho-D-glycerate
Step 1 of 3: phosphoglycerate dehydrogenase (EC 1.1.1.95); 2-oxoglutarate reductase (EC 1.1.1.399). Genes: Ctha_0221 (B3QTE6)
  (2R)-3-phosphoglycerate + NAD(+) = 3-phosphooxypyruvate + NADH + H(+) [RHEA:12641]
  (R)-2-hydroxyglutarate + NAD(+) = 2-oxoglutarate + NADH + H(+) [RHEA:49612]
Step 3 of 3: phosphoserine phosphatase (EC 3.1.3.3). Genes: Ctha_0041 (B3QSC2)
  O-phospho-L-serine + H2O = L-serine + phosphate [RHEA:21208]
  O-phospho-D-serine + H2O = D-serine + phosphate [RHEA:24873]
